Lipoic acid metabolism - Mycobacterium novum
KEGG pathway mnm00785
Organism: Mycobacterium novum (Prokaryotes > Bacteria > Actinomycetota > Mycobacterium)
Derived from the reference map by orthology, which does not show that the pathway is active here.
Only part of this genome's gene assignments is listed here.
Class: Metabolism > Metabolism of cofactors and vitamins

Pyruvate oxidation, pyruvate => acetyl-CoA (module M00307, complete in this genome):
1. Pyruvate + Thiamin diphosphate => 2-(alpha-Hydroxyethyl)thiamine diphosphate. Pyruvate + Thiamin diphosphate <=> 2-(alpha-Hydroxyethyl)thiamine diphosphate + CO2 (R00014, EC 1.2.4.1). Catalysed by pyruvate dehydrogenase E1 component: aceE (MNVM_02330).
2. 2-(alpha-Hydroxyethyl)thiamine diphosphate + Enzyme N6-(lipoyl)lysine <=> [Dihydrolipoyllysine-residue acetyltransferase] S-acetyldihydrolipoyllysine + Thiamin diphosphate (R03270, EC 1.2.4.1). Catalysed by pyruvate dehydrogenase E1 component: aceE.
3. [Dihydrolipoyllysine-residue acetyltransferase] S-acetyldihydrolipoyllysine => Acetyl-CoA + Enzyme N6-(dihydrolipoyl)lysine. Acetyl-CoA + Enzyme N6-(dihydrolipoyl)lysine <=> CoA + [Dihydrolipoyllysine-residue acetyltransferase] S-acetyldihydrolipoyllysine (R02569, EC 2.3.1.12). Catalysed by pyruvate dehydrogenase E2 component (dihydrolipoyllysine-residue acetyltransferase): MNVM_01840.
  Alternative to steps 1-3: Pyruvate => Acetyl-CoA. Pyruvate + CoA + NAD+ <=> Acetyl-CoA + CO2 + NADH + H+ (R00209, EC 1.2.1.104). Catalysed by pyruvate dehydrogenase E1 component: aceE; dihydrolipoyl dehydrogenase: lpdA (MNVM_13700); pyruvate dehydrogenase E2 component (dihydrolipoyllysine-residue acetyltransferase): MNVM_01840.
4. Enzyme N6-(dihydrolipoyl)lysine <=> Enzyme N6-(lipoyl)lysine. Enzyme N6-(dihydrolipoyl)lysine + NAD+ <=> Enzyme N6-(lipoyl)lysine + NADH + H+ (R07618, EC 1.8.1.4). Catalysed by dihydrolipoyl dehydrogenase: lpdA.

Lipoic acid biosynthesis, plants and bacteria, octanoyl-ACP => dihydrolipoyl-E2/H (module M00881, complete in this genome):
1. Octanoyl-[acp] => [Lipoyl-carrier protein E2]-N6-octanoyl-L-lysine. Octanoyl-[acp] + Lipoyl-carrier protein E2 <=> [Lipoyl-carrier protein E2]-N6-octanoyl-L-lysine + Acyl-carrier protein (R12427, EC 2.3.1.181). Catalysed by lipoyl(octanoyl) transferase: lipB (MNVM_01860).
2. [Lipoyl-carrier protein E2]-N6-octanoyl-L-lysine => Enzyme N6-(dihydrolipoyl)lysine. [Lipoyl-carrier protein E2]-N6-octanoyl-L-lysine + [Fe-S] cluster scaffold protein carrying a [4Fe-4S]2+ cluster + 2 S-Adenosyl-L-methionine + 2 Reduced [2Fe-2S] ferredoxin + 8 H+ <=> Enzyme N6-(dihydrolipoyl)lysine + [Fe-S] cluster scaffold protein + 2 Hydrogen sulfide + 4 Fe2+ + 2 L-Methionine + 2 5'-Deoxyadenosine + 2 Oxidized [2Fe-2S] ferredoxin (R12423, EC 2.8.1.8). Catalysed by lipoyl synthase: lipA (MNVM_01870).
3. From the substrate of step 1: Octanoyl-[acp] => [Glycine cleavage system H]-N6-octanoyl-L-lysine. Octanoyl-[acp] + Glycine cleavage system H <=> [Glycine cleavage system H]-N6-octanoyl-L-lysine + Acyl-carrier protein (R12428, EC 2.3.1.181). Catalysed by lipoyl(octanoyl) transferase: lipB.
4. [Glycine cleavage system H]-N6-octanoyl-L-lysine => Dihydrolipoylprotein. [Glycine cleavage system H]-N6-octanoyl-L-lysine + [Fe-S] cluster scaffold protein carrying a [4Fe-4S]2+ cluster + 2 S-Adenosyl-L-methionine + 2 Reduced [2Fe-2S] ferredoxin + 8 H+ <=> Dihydrolipoylprotein + [Fe-S] cluster scaffold protein + 2 Hydrogen sulfide + 4 Fe2+ + 2 L-Methionine + 2 5'-Deoxyadenosine + 2 Oxidized [2Fe-2S] ferredoxin (R12424, EC 2.8.1.8). Catalysed by lipoyl synthase: lipA.

Glycine cleavage system (module M00621, complete in this genome):
1. Glycine + Lipoylprotein <=> [Protein]-S8-aminomethyldihydrolipoyllysine + CO2 (R03425, EC 1.4.4.2). Catalysed by glycine cleavage system P protein (glycine dehydrogenase): gcvP (MNVM_41260).
2. [Protein]-S8-aminomethyldihydrolipoyllysine + Tetrahydrofolate <=> Dihydrolipoylprotein + 5,10-Methylenetetrahydrofolate + Ammonia (R04125, EC 2.1.2.10). Catalysed by glycine cleavage system T protein (aminomethyltransferase): gcvT (MNVM_01800).
3. Dihydrolipoylprotein <=> Lipoylprotein. Dihydrolipoylprotein + NAD+ <=> Lipoylprotein + NADH + H+ (R03815, EC 1.8.1.4). Catalysed by dihydrolipoyl dehydrogenase: lpdA.
4. From the substrate of step 2: Glycine + Tetrahydrofolate => Ammonia + 5,10-Methylenetetrahydrofolate. Glycine + Tetrahydrofolate + NAD+ <=> 5,10-Methylenetetrahydrofolate + Ammonia + CO2 + NADH + H+ (R01221, EC 1.4.1.27). Catalysed by glycine cleavage system P protein (glycine dehydrogenase): gcvP; dihydrolipoyl dehydrogenase: lpdA; glycine cleavage system T protein (aminomethyltransferase): gcvT; glycine cleavage system H protein: gcvH (MNVM_41320).

Further reactions:
  Links Enzyme N6-(dihydrolipoyl)lysine + 2-Methylpropanoyl-CoA and [Dihydrolipoyllysine-residue (2-methylpropanoyl)transferase] S-(2-methylpropanoyl)dihydrolipoyllysine. 2-Methylpropanoyl-CoA + Enzyme N6-(dihydrolipoyl)lysine <=> CoA + [Dihydrolipoyllysine-residue (2-methylpropanoyl)transferase] S-(2-methylpropanoyl)dihydrolipoyllysine (R02662, EC 2.3.1.168). Catalysed by 2-oxoisovalerate dehydrogenase E2 component (dihydrolipoyl transacylase): MNVM_04680.
  Links Enzyme N6-(dihydrolipoyl)lysine + (S)-2-Methylbutanoyl-CoA and [Dihydrolipoyllysine-residue (2-methylpropanoyl)transferase] S-(2-methylbutanoyl)dihydrolipoyllysine. (S)-2-Methylbutanoyl-CoA + Enzyme N6-(dihydrolipoyl)lysine <=> CoA + [Dihydrolipoyllysine-residue (2-methylpropanoyl)transferase] S-(2-methylbutanoyl)dihydrolipoyllysine (R03174, EC 2.3.1.168). Catalysed by 2-oxoisovalerate dehydrogenase E2 component (dihydrolipoyl transacylase): MNVM_04680.
  Links Enzyme N6-(dihydrolipoyl)lysine + 3-Methylbutanoyl-CoA and [Dihydrolipoyllysine-residue (2-methylpropanoyl)transferase] S-(3-methylbutanoyl)dihydrolipoyllysine. 3-Methylbutanoyl-CoA + Enzyme N6-(dihydrolipoyl)lysine <=> CoA + [Dihydrolipoyllysine-residue (2-methylpropanoyl)transferase] S-(3-methylbutanoyl)dihydrolipoyllysine (R04097, EC 2.3.1.168). Catalysed by 2-oxoisovalerate dehydrogenase E2 component (dihydrolipoyl transacylase): MNVM_04680.
  2-Oxoglutarate + Thiamin diphosphate => 3-Carboxy-1-hydroxypropyl-ThPP. 2-Oxoglutarate + Thiamin diphosphate <=> 3-Carboxy-1-hydroxypropyl-ThPP + CO2 (R00621, EC 1.2.4.2). Catalysed by multifunctional 2-oxoglutarate metabolism enzyme: kgd (MNVM_06170).
  3-Carboxy-1-hydroxypropyl-ThPP + Enzyme N6-(lipoyl)lysine <=> [Dihydrolipoyllysine-residue succinyltransferase] S-succinyldihydrolipoyllysine + Thiamin diphosphate (R03316, EC 1.2.4.2). Catalysed by multifunctional 2-oxoglutarate metabolism enzyme: kgd.
  Links Thiamin diphosphate + 3-Methyl-2-oxobutanoic acid and 2-Methyl-1-hydroxypropyl-ThPP. 3-Methyl-2-oxobutanoic acid + Thiamin diphosphate <=> 2-Methyl-1-hydroxypropyl-ThPP + CO2 (R07599, EC 1.2.4.4). Catalysed by 2-oxoisovalerate dehydrogenase E1 component subunit alpha: bkdA (MNVM_04700); 2-oxoisovalerate dehydrogenase E1 component subunit beta: pdhB (MNVM_04690).
  Links 2-Methyl-1-hydroxypropyl-ThPP + Enzyme N6-(lipoyl)lysine and Thiamin diphosphate + [Dihydrolipoyllysine-residue (2-methylpropanoyl)transferase] S-(2-methylpropanoyl)dihydrolipoyllysine. 2-Methyl-1-hydroxypropyl-ThPP + Enzyme N6-(lipoyl)lysine <=> [Dihydrolipoyllysine-residue (2-methylpropanoyl)transferase] S-(2-methylpropanoyl)dihydrolipoyllysine + Thiamin diphosphate (R07600, EC 1.2.4.4). Catalysed by 2-oxoisovalerate dehydrogenase E1 component subunit alpha: bkdA; 2-oxoisovalerate dehydrogenase E1 component subunit beta: pdhB.
  Links Thiamin diphosphate + 4-Methyl-2-oxopentanoate and 3-Methyl-1-hydroxybutyl-ThPP. 4-Methyl-2-oxopentanoate + Thiamin diphosphate <=> 3-Methyl-1-hydroxybutyl-ThPP + CO2 (R07601, EC 1.2.4.4). Catalysed by 2-oxoisovalerate dehydrogenase E1 component subunit alpha: bkdA; 2-oxoisovalerate dehydrogenase E1 component subunit beta: pdhB.
  Links 3-Methyl-1-hydroxybutyl-ThPP + Enzyme N6-(lipoyl)lysine and Thiamin diphosphate + [Dihydrolipoyllysine-residue (2-methylpropanoyl)transferase] S-(3-methylbutanoyl)dihydrolipoyllysine. 3-Methyl-1-hydroxybutyl-ThPP + Enzyme N6-(lipoyl)lysine <=> [Dihydrolipoyllysine-residue (2-methylpropanoyl)transferase] S-(3-methylbutanoyl)dihydrolipoyllysine + Thiamin diphosphate (R07602, EC 1.2.4.4). Catalysed by 2-oxoisovalerate dehydrogenase E1 component subunit alpha: bkdA; 2-oxoisovalerate dehydrogenase E1 component subunit beta: pdhB.
  Links Thiamin diphosphate + (S)-3-Methyl-2-oxopentanoic acid and 2-Methyl-1-hydroxybutyl-ThPP. (S)-3-Methyl-2-oxopentanoic acid + Thiamin diphosphate <=> 2-Methyl-1-hydroxybutyl-ThPP + CO2 (R07603, EC 1.2.4.4). Catalysed by 2-oxoisovalerate dehydrogenase E1 component subunit alpha: bkdA; 2-oxoisovalerate dehydrogenase E1 component subunit beta: pdhB.
  Links 2-Methyl-1-hydroxybutyl-ThPP + Enzyme N6-(lipoyl)lysine and Thiamin diphosphate + [Dihydrolipoyllysine-residue (2-methylpropanoyl)transferase] S-(2-methylbutanoyl)dihydrolipoyllysine. 2-Methyl-1-hydroxybutyl-ThPP + Enzyme N6-(lipoyl)lysine <=> [Dihydrolipoyllysine-residue (2-methylpropanoyl)transferase] S-(2-methylbutanoyl)dihydrolipoyllysine + Thiamin diphosphate (R07604, EC 1.2.4.4). Catalysed by 2-oxoisovalerate dehydrogenase E1 component subunit alpha: bkdA; 2-oxoisovalerate dehydrogenase E1 component subunit beta: pdhB.
  [Dihydrolipoyllysine-residue succinyltransferase] S-succinyldihydrolipoyllysine => Succinyl-CoA + Enzyme N6-(dihydrolipoyl)lysine. Succinyl-CoA + Enzyme N6-(dihydrolipoyl)lysine <=> CoA + [Dihydrolipoyllysine-residue succinyltransferase] S-succinyldihydrolipoyllysine (R02570, EC 2.3.1.61). Catalysed by multifunctional 2-oxoglutarate metabolism enzyme: kgd.

Modules complete in this genome:
  Glycine cleavage system (M00621)
  Pyruvate oxidation, pyruvate => acetyl-CoA (M00307)
  Lipoic acid biosynthesis, plants and bacteria, octanoyl-ACP => dihydrolipoyl-E2/H (M00881)
